Organism: Carpinus fangiana
Source: MapMan bin assignment (PLAZA 5.0)

Subgroup 1 (22):
Cfa001470, Cfa001571, Cfa001663, Cfa002984, Cfa003418, Cfa003526, Cfa007074, Cfa007197, Cfa007510, Cfa009010, Cfa009036, Cfa009546, Cfa011031, Cfa011510, Cfa012355, Cfa012644, Cfa014097, Cfa015354, Cfa016983, Cfa017483, Cfa017585, Cfa018968

MapMan bin: Protein modification > phosphorylation > TKL protein kinase superfamily > RLCK-VII receptor-like protein kinase families
Identifier: 18.4.1.37
Parent bin: Protein modification > phosphorylation > TKL protein kinase superfamily
Child terms with annotated genes: Protein modification > phosphorylation > TKL protein kinase superfamily > RLCK-VII receptor-like protein kinase families > receptor-like protein kinase (RLCK-VIIa) (22)
